Organism: Chenopodium quinoa
Source: MapMan bin assignment (PLAZA 5.0)

Ribonucleoprotein (2):
- LOC110724958 (RNA-binding protein CP29B, chloroplastic-like)
- AUR62040470

Ribonucleoprotein (2):
- LOC110687859 (28 kDa ribonucleoprotein, chloroplastic-like)
- AUR62022090

Ribonucleoprotein (2):
AUR62030720, AUR62036352

Ribonucleoprotein (2):
LOC110730171, LOC110732555

MapMan bin: RNA processing > organelle machinery > plastidial mRNA stabilisation
Identifier: 16.11.2
Parent bin: RNA processing > organelle machinery
Child terms with annotated genes: RNA processing > organelle machinery > plastidial mRNA stabilisation > ribonucleoprotein (CP29) (2); RNA processing > organelle machinery > plastidial mRNA stabilisation > ribonucleoprotein (CP31) (2); RNA processing > organelle machinery > plastidial mRNA stabilisation > ribonucleoprotein (CP33a) (2); RNA processing > organelle machinery > plastidial mRNA stabilisation > ribonucleoprotein (CP33b) (2)
